One subsystem of 627089.4 (emmamglass/ProbioticsAndWomensHealth), a genome-scale metabolic model of Mycobacterium simulans: 3 reactions and 4 genes.
The model file names no subsystems; reactions are grouped by the subsystem or pathway that their identifiers have in BiGG, VMH, KEGG or MetaCyc, so a group may be only a fragment of its pathway.
Gene identifiers with a prefix, such as bacc:BRDCF_p905, appear to be sequence matches in KEGG and can belong to other species.

- UDP-2,3-bis(3-hydroxytetradecanoyl)glucosamine + Lipid X <=> Lipid A disaccharide + UDP in the cytosol. Udp-2,3-Bis(3-Hydroxytetradecanoyl)Glucosamine:2,3-Bis-(3-Hydroxytetradecanoyl)-Alpha-D-Glucosaminyl-1-Phosphate 2,3-Bis(3-Hydroxytetradecanoyl)-Glucosaminyltransferase (EC 2.4.1.182), encoded by bacc:BRDCF_p905.
- ATP + Lipid A disaccharide <=> Lipid IV(A) + ADP + H+ in the cytosol. Lipid-A 4'-Kinase (EC 2.7.1.130), encoded by vei:Veis_4893.
- kdo2-lipid iva + Dodecanoyl-ACP <=> Lauroyl-KDO2-lipid IV(A) + ACP in the cytosol. LAUROYLACYLTRAN-RXN (EC 2.3.1.-, 2.3.1.241), encoded by ssg:Selsp_1797 or dalk:DSCA_64830.

Subsystem: Lipopolysaccharide biosynthesis